# Novobiocin biosynthesis - Pseudomonas nanhaiensis
KEGG pathway pnn00401
Organism: Pseudomonas nanhaiensis (Prokaryotes > Bacteria > other Gammaproteobacteria > Halopseudomonas)
Derived from the reference map by orthology, which does not show that the pathway is active here.
Only part of this genome's gene assignments is listed here.
Class: Metabolism > Biosynthesis of other secondary metabolites

## Reactions
L-Tyrosine <=> 3-(4-Hydroxyphenyl)pyruvate. L-Tyrosine + 2-Oxoglutarate <=> 3-(4-Hydroxyphenyl)pyruvate + L-Glutamate (R00734, EC 2.6.1.57, 2.6.1.9). Catalysed by histidinol-phosphate aminotransferase: KEM63_10940, KEM63_13595; aromatic-amino-acid transaminase: KEM63_07455.
Prephenate => 3-(4-Hydroxyphenyl)pyruvate. Prephenate + NAD+ <=> 3-(4-Hydroxyphenyl)pyruvate + CO2 + NADH + H+ (R01728, EC 1.3.1.12). Catalysed by cyclohexadieny/prephenate dehydrogenase / 3-phosphoshikimate 1-carboxyvinyltransferase: KEM63_10935.
